MapMan bin: External stimuli response > carbon dioxide > sensing and signalling > signal transducer kinase (CBC)
Species: Saccharum spontaneum
Database: MapMan bin assignment (PLAZA 5.0)
Identifier: 26.2.1.4
Parent bin: External stimuli response > carbon dioxide > sensing and signalling

Genes assigned to this bin (1):
- Sspon.07G0021390-2C
